Peptidoglycan biosynthesis in Hazenella coriacea

Class: Cell wall biogenesis. Proteins placed by automatic annotation (unreviewed entries).

Member: D-alanine--D-alanine ligase (EC 6.3.2.4). Genes: ddl (EDD58_101174, A0A4R3LBF1)
  2 D-alanine + ATP = D-alanyl-D-alanine + ADP + phosphate + H(+) [RHEA:11224]
Member: UDP-N-acetylmuramate dehydrogenase (EC 1.3.1.98). Genes: murB (EDD58_10337, A0A4R3L6I2)
  UDP-N-acetyl-alpha-D-muramate + NADP(+) = UDP-N-acetyl-3-O-(1-carboxyvinyl)-alpha-D-glucosamine + NADPH + H(+) [RHEA:12248]
Member: glutamate racemase (EC 5.1.1.3). Genes: murI (EDD58_101195, A0A4R3LBG8)
  L-glutamate = D-glutamate [RHEA:12813]
Member: UDP-N-acetylmuramoyl-L-alanine--D-glutamate ligase (EC 6.3.2.9). Genes: murD (EDD58_10340, A0A4R3L6D7)
  UDP-N-acetyl-alpha-D-muramoyl-L-alanine + D-glutamate + ATP = UDP-N-acetyl-alpha-D-muramoyl-L-alanyl-D-glutamate + ADP + phosphate + H(+) [RHEA:16429]
Member: UDP-N-acetylglucosamine 1-carboxyvinyltransferase (EC 2.5.1.7). Genes: murA (EDD58_102185, A0A4R3L6T3), murA (EDD58_10336, A0A4R3L8S5), murA (EDD58_102141, A0A4V2UVF4)
  phosphoenolpyruvate + UDP-N-acetyl-alpha-D-glucosamine = UDP-N-acetyl-3-O-(1-carboxyvinyl)-alpha-D-glucosamine + phosphate [RHEA:18681]
Member: UDP-N-acetylmuramate--L-alanine ligase (EC 6.3.2.8). Genes: murC (EDD58_101149, A0A4R3LG88)
  UDP-N-acetyl-alpha-D-muramate + L-alanine + ATP = UDP-N-acetyl-alpha-D-muramoyl-L-alanine + ADP + phosphate + H(+) [RHEA:23372]
Member: UDP-N-acetylmuramoyl-L-alanyl-D-glutamate--2,6-diaminopimelate ligase (EC 6.3.2.13). Genes: murE (EDD58_10343, A0A4R3L4E1)
  UDP-N-acetyl-alpha-D-muramoyl-L-alanyl-D-glutamate + meso-2,6-diaminopimelate + ATP = UDP-N-acetyl-alpha-D-muramoyl-L-alanyl-gamma-D-glutamyl-meso-2,6-diaminopimelate + ADP + phosphate + H(+) [RHEA:23676]
Member: peptidoglycan glycosyltransferase (EC 2.4.99.28). Genes: rodA (EDD58_103144, A0A4V2UV78)
  [GlcNAc-(1->4)-Mur2Ac(oyl-L-Ala-gamma-D-Glu-L-Lys-D-Ala-D-Ala)](n)-di-trans,octa-cis-undecaprenyl diphosphate + beta-D-GlcNAc-(1->4)-Mur2Ac(oyl-L-Ala-gamma-D-Glu-L-Lys-D-Ala-D-Ala)-di-trans,octa-cis-undecaprenyl diphosphate = [GlcNAc-(1->4)-Mur2Ac(oyl-L-Ala-gamma-D-Glu-L-Lys-D-Ala-D-Ala)](n+1)-di-trans,octa-cis-undecaprenyl diphosphate + di-trans,octa-cis-undecaprenyl diphosphate + H(+) [RHEA:23708]
Member: UDP-N-acetylmuramoyl-tripeptide--D-alanyl-D-alanine ligase (EC 6.3.2.10). Genes: EDD58_10539 (A0A4R3L2G4), murF (EDD58_10342, A0A4R3L6U5)
  D-alanyl-D-alanine + UDP-N-acetyl-alpha-D-muramoyl-L-alanyl-gamma-D-glutamyl-meso-2,6-diaminopimelate + ATP = UDP-N-acetyl-alpha-D-muramoyl-L-alanyl-gamma-D-glutamyl-meso-2,6-diaminopimeloyl-D-alanyl-D-alanine + ADP + phosphate + H(+) [RHEA:28374]
Member: phospho-N-acetylmuramoyl-pentapeptide-transferase (EC 2.7.8.13). Genes: mraY (EDD58_10341, A0A4R3L4U3)
  UDP-N-acetyl-alpha-D-muramoyl-L-alanyl-gamma-D-glutamyl-meso-2,6-diaminopimeloyl-D-alanyl-D-alanine + di-trans,octa-cis-undecaprenyl phosphate = di-trans,octa-cis-undecaprenyl diphospho-N-acetyl-alpha-D-muramoyl-L-alanyl-D-glutamyl-meso-2,6-diaminopimeloyl-D-alanyl-D-alanine + UMP [RHEA:28386]
Member: undecaprenyldiphospho-muramoylpentapeptide beta-N-acetylglucosaminyltransferase (EC 2.4.1.227). Genes: murG (EDD58_10338, A0A4R3LAT7), murG (EDD58_102521, A0A4V2UVN4)
  di-trans,octa-cis-undecaprenyl diphospho-N-acetyl-alpha-D-muramoyl-L-alanyl-D-glutamyl-meso-2,6-diaminopimeloyl-D-alanyl-D-alanine + UDP-N-acetyl-alpha-D-glucosamine = di-trans,octa-cis-undecaprenyl diphospho-[N-acetyl-alpha-D-glucosaminyl-(1->4)]-N-acetyl-alpha-D-muramoyl-L-alanyl-D-glutamyl-meso-2,6-diaminopimeloyl-D-alanyl-D-alanine + UDP + H(+) [RHEA:31227]
Other members. Genes: EDD58_1139 (A0A4R3L1I8), EDD58_10797 (A0A4R3L1Y7), EDD58_10244 (A0A4R3L6G7), EDD58_107114 (A0A4R3L7J8), EDD58_102408 (A0A4R3LEE9), EDD58_1138 (A0A4V2UUQ3)
